Organism: Promicromonospora sukumoe. Proteins placed by automatic annotation (unreviewed entries).

Member: tRNA (guanine(46)-N(7))-methyltransferase (EC 2.1.1.33). Genes: trmB (FHX71_000400, A0A7W3PC87)
  guanosine(46) in tRNA + S-adenosyl-L-methionine = N(7)-methylguanosine(46) in tRNA + S-adenosyl-L-homocysteine [RHEA:42708]

Pathway: N(7)-methylguanine-tRNA biosynthesis (trna modification) in Promicromonospora sukumoe.
